# Cell cycle organisation > organelle division > plastid division > peptidoglycan system > UDP-N-acetylmuramic acid pentapeptide formation

Organism: Chenopodium quinoa
Source: MapMan bin assignment (PLAZA 5.0)

Cell cycle organisation > organelle division > plastid division > peptidoglycan system > UDP-N-acetylmuramic acid pentapeptide formation > enzyme MurE (2):
LOC110686187, LOC110722654

Cell cycle organisation > organelle division > plastid division > peptidoglycan system > UDP-N-acetylmuramic acid pentapeptide formation > D-alanine:D-alanine ligase (DDL) (2):
- AUR62026359
- LOC110730606 (D-alanine--D-alanine ligase-like)

Identifier: 13.6.1.8.2
Parent bin: Cell cycle organisation > organelle division > plastid division > peptidoglycan system
Child terms with annotated genes: Cell cycle organisation > organelle division > plastid division > peptidoglycan system > UDP-N-acetylmuramic acid pentapeptide formation > enzyme MurE (2); Cell cycle organisation > organelle division > plastid division > peptidoglycan system > UDP-N-acetylmuramic acid pentapeptide formation > D-alanine:D-alanine ligase (DDL) (2)
